One subsystem of EMBL GEMs Jeotgalibacillus malaysiensis D5, a genome-scale metabolic model of Jeotgalibacillus malaysiensis D5: 9 reactions and 7 genes.
The model file names no subsystems; reactions are grouped by the subsystem or pathway that their identifiers have in BiGG, VMH, KEGG or MetaCyc, so a group may be only a fragment of its pathway.

1. Deoxycytidine kinase, EC 2.7.1.145, 2.7.1.213, 2.7.1.74
   ATP + Deoxycytidine → ADP + DCMP + H+  (cytosol)
   Genes: WP_039806107.1

2. Deoxyinosine kinase
   ATP + Deoxyinosine → ADP + DIMP  (cytosol)
   Genes: WP_039806108.1

3. NAD kinase  GTP, EC 2.7.1.23
   GTP + NAD+ → GDP + H+ + NADP+  (cytosol)
   Genes: WP_039808459.1

4. NAD kinase  dATP, EC 2.7.1.23
   DATP + NAD+ → DADP + H+ + NADP+  (cytosol)
   Genes: WP_039808459.1

5. NAD kinase  dGTP, EC 2.7.1.23
   DGTP + NAD+ → DGDP + H+ + NADP+  (cytosol)
   Genes: WP_039808459.1

6. NAD kinase  dCTP, EC 2.7.1.23
   DCTP + NAD+ → DCDP + H+ + NADP+  (cytosol)
   Genes: WP_039808459.1

7. NAD kinase  dTTP, EC 2.7.1.23
   DTTP + NAD+ → DTDP + H+ + NADP+  (cytosol)
   Genes: WP_039808459.1

8. Phosphoribosylformylglycinamidine synthase, EC 6.3.5.3
   ATP + N2-Formyl-N1-(5-phospho-D-ribosyl)glycinamide + L-Glutamine + H2O → ADP + 2-(Formamido)-N1-(5-phospho-D-ribosyl)acetamidine + L-Glutamate + 2 H+ + Phosphate  (cytosol)
   Genes: WP_039807830.1 and WP_039807833.1 and WP_039807835.1

9. Phosphoribosylaminoimidazole synthetase, EC 6.3.3.1
   ATP + 2-(Formamido)-N1-(5-phospho-D-ribosyl)acetamidine → ADP + 5-amino-1-(5-phospho-D-ribosyl)imidazole + H+ + Phosphate  (cytosol)
   Genes: WP_039807837.1

Subsystem: Nucleotides and nucleic acids